Clusters of the STRING functional association network
Organism: Prunus persica
Each line gives the genes, then the name.

PRUPE_6G303800, PRUPE_4G036500, PRUPE_4G162300, PRUPE_4G161700, PRUPE_3G280000, PRUPE_2G237500, PRUPE_2G252000, PRUPE_2G269500, PRUPE_2G329500, PRUPE_1G191200, PRUPE_1G140200, PRUPE_7G156300, PRUPE_7G222000, PRUPE_7G024400, PRUPE_5G087300, PRUPE_5G180200, PRUPE_3G177800, PRUPE_2G215000, PRUPE_1G035400, PRUPE_2G083700 -> Phosphorylation of the APC/C
PRUPE_6G303800, PRUPE_4G036500, PRUPE_4G162300, PRUPE_4G161700, PRUPE_2G252000, PRUPE_2G329500, PRUPE_1G191200, PRUPE_1G140200, PRUPE_7G156300, PRUPE_7G222000, PRUPE_7G024400, PRUPE_5G180200, PRUPE_3G177800, PRUPE_1G035400, PRUPE_2G083700 -> Phosphorylation of the APC/C
PRUPE_4G036500, PRUPE_4G162300, PRUPE_2G252000, PRUPE_1G191200, PRUPE_1G140200, PRUPE_7G156300, PRUPE_7G222000, PRUPE_5G180200, PRUPE_3G177800, PRUPE_2G083700 -> Metaphase/anaphase transition of cell cycle, and Protein K11-linked ubiquitination
PRUPE_4G036500, PRUPE_2G252000, PRUPE_1G140200, PRUPE_7G156300, PRUPE_3G177800 -> Protein K11-linked ubiquitination
PRUPE_8G177900, PRUPE_8G256300, PRUPE_6G021200, PRUPE_1G335600, PRUPE_1G491800, PRUPE_7G226600, PRUPE_6G299900, PRUPE_6G113800, PRUPE_5G003700, PRUPE_7G127400, PRUPE_7G127500, PRUPE_3G075200, PRUPE_4G270000, PRUPE_2G084600, PRUPE_1G428000, PRUPE_2G311400, PRUPE_1G491700 -> Mixed, incl. Cyclin A/B-like, and Cyclin binding
PRUPE_8G256300, PRUPE_6G021200, PRUPE_1G335600, PRUPE_6G299900, PRUPE_6G113800, PRUPE_5G003700, PRUPE_7G127500, PRUPE_3G075200, PRUPE_2G084600, PRUPE_1G428000, PRUPE_1G491700 -> Cyclin binding, and Cyclin A/B-like
PRUPE_6G021200, PRUPE_6G299900, PRUPE_6G113800, PRUPE_5G003700, PRUPE_1G428000, PRUPE_1G491700 -> Cyclin binding, and Cyclin A/B-like
PRUPE_8G256300, PRUPE_1G335600, PRUPE_7G127500, PRUPE_3G075200, PRUPE_2G084600 -> Mixed, incl. Arsenate reductase activity, and Cyclin binding
PRUPE_7G042500, PRUPE_7G160900, PRUPE_7G192200, PRUPE_7G231000, PRUPE_6G195800, PRUPE_6G221900, PRUPE_5G169600, PRUPE_4G223500, PRUPE_4G220400, PRUPE_3G069400, PRUPE_3G139700, PRUPE_3G213700, PRUPE_2G060900, PRUPE_2G146300, PRUPE_2G148200, PRUPE_2G282500, PRUPE_1G123900, PRUPE_1G226800, PRUPE_1G431500, PRUPE_1G503700, PRUPE_1G532000, PRUPE_1G532100, PRUPE_1G564000, PRUPE_1G563000, PRUPE_1G570900, PRUPE_6G249200, PRUPE_6G231200, PRUPE_7G033800, PRUPE_5G040000, PRUPE_7G103600, PRUPE_4G256900, PRUPE_6G088500, PRUPE_3G017700, PRUPE_3G267300, PRUPE_2G138600, PRUPE_2G282400, PRUPE_2G276400, PRUPE_2G045700, PRUPE_1G443900, PRUPE_1G134700, PRUPE_1G338100, PRUPE_1G347000 -> Mixed, incl. Mitotic sister chromatid segregation, and Microtubule-associated protein, MAP65/Ase1/PRC1
PRUPE_7G042500, PRUPE_7G160900, PRUPE_7G231000, PRUPE_6G221900, PRUPE_5G169600, PRUPE_4G220400, PRUPE_3G069400, PRUPE_3G139700, PRUPE_3G213700, PRUPE_2G060900, PRUPE_2G146300, PRUPE_2G148200, PRUPE_2G282500, PRUPE_1G123900, PRUPE_1G431500, PRUPE_1G503700, PRUPE_1G532000, PRUPE_1G532100, PRUPE_1G564000, PRUPE_1G563000, PRUPE_1G570900, PRUPE_6G249200, PRUPE_6G231200, PRUPE_7G033800, PRUPE_5G040000, PRUPE_7G103600, PRUPE_4G256900, PRUPE_6G088500, PRUPE_3G017700, PRUPE_3G267300, PRUPE_2G138600, PRUPE_2G276400, PRUPE_2G045700, PRUPE_1G443900, PRUPE_1G134700, PRUPE_1G338100, PRUPE_1G347000 -> Mixed, incl. Mitotic sister chromatid segregation, and Spindle elongation
PRUPE_7G160900, PRUPE_7G231000, PRUPE_5G169600, PRUPE_3G069400, PRUPE_3G139700, PRUPE_2G146300, PRUPE_2G148200, PRUPE_2G282500, PRUPE_1G431500, PRUPE_1G503700, PRUPE_1G532000, PRUPE_1G532100, PRUPE_1G564000, PRUPE_1G563000, PRUPE_1G570900, PRUPE_6G249200, PRUPE_6G231200, PRUPE_5G040000, PRUPE_7G103600, PRUPE_4G256900, PRUPE_6G088500, PRUPE_2G138600, PRUPE_2G045700, PRUPE_1G443900, PRUPE_1G338100, PRUPE_1G347000 -> Mixed, incl. Spindle elongation, and NMS complex
PRUPE_5G169600, PRUPE_3G139700, PRUPE_2G148200, PRUPE_1G431500, PRUPE_1G503700, PRUPE_1G564000, PRUPE_1G563000, PRUPE_1G570900, PRUPE_6G231200, PRUPE_5G040000, PRUPE_7G103600, PRUPE_4G256900, PRUPE_6G088500, PRUPE_2G138600, PRUPE_2G045700, PRUPE_1G443900, PRUPE_1G338100, PRUPE_1G347000 -> Mixed, incl. Spindle microtubule, and NMS complex
PRUPE_5G169600, PRUPE_3G139700, PRUPE_2G148200, PRUPE_1G503700, PRUPE_1G564000, PRUPE_1G563000, PRUPE_1G570900, PRUPE_5G040000, PRUPE_4G256900, PRUPE_2G138600, PRUPE_1G443900, PRUPE_1G347000 -> Mixed, incl. NMS complex, and Aurora kinase-like
PRUPE_5G169600, PRUPE_1G503700, PRUPE_1G564000, PRUPE_1G563000, PRUPE_1G570900 -> NMS complex, and Meiotic cell cycle checkpoint signaling
PRUPE_2G148200, PRUPE_5G040000, PRUPE_4G256900, PRUPE_1G443900, PRUPE_1G347000 -> Aurora kinase-like, and PP2CA INTERACTING RING FINGER PROTEIN 2-like
PRUPE_5G235600, PRUPE_1G237900, PRUPE_7G121200, PRUPE_6G269100, PRUPE_2G144300 -> Mixed, incl. Ribosomal protein L44, and Ribosomal protein L24e
PRUPE_7G042500, PRUPE_6G221900, PRUPE_4G220400, PRUPE_3G213700, PRUPE_2G060900, PRUPE_1G123900, PRUPE_7G033800, PRUPE_3G017700, PRUPE_3G267300, PRUPE_2G276400, PRUPE_1G134700 -> Condensin complex, and Mitotic chromosome condensation
PRUPE_7G042500, PRUPE_3G213700, PRUPE_3G017700, PRUPE_3G267300, PRUPE_2G276400 -> Mitotic chromosome condensation
PRUPE_8G087800, PRUPE_7G041000, PRUPE_8G272100, PRUPE_7G082400, PRUPE_6G000800, PRUPE_6G029300, PRUPE_6G149000, PRUPE_6G211700, PRUPE_6G255200, PRUPE_6G326000, PRUPE_6G330200, PRUPE_5G214600, PRUPE_4G184200, PRUPE_4G201200, PRUPE_4G231600, PRUPE_2G017000, PRUPE_2G067700, PRUPE_2G147100, PRUPE_2G195100, PRUPE_2G297200, PRUPE_2G324200, PRUPE_1G108800, PRUPE_1G363400, PRUPE_7G188900, PRUPE_8G084900, PRUPE_4G029200, PRUPE_6G337000, PRUPE_5G082300, PRUPE_1G493400, PRUPE_1G173100, PRUPE_1G042100, PRUPE_1G135100, PRUPE_2G208800, PRUPE_1G005500 -> Kinesin complex, and Secondary cell wall
PRUPE_8G087800, PRUPE_8G272100, PRUPE_7G082400, PRUPE_6G000800, PRUPE_6G029300, PRUPE_6G149000, PRUPE_6G211700, PRUPE_6G255200, PRUPE_6G326000, PRUPE_6G330200, PRUPE_5G214600, PRUPE_4G184200, PRUPE_4G201200, PRUPE_4G231600, PRUPE_2G017000, PRUPE_2G147100, PRUPE_2G297200, PRUPE_1G108800, PRUPE_1G363400, PRUPE_7G188900, PRUPE_8G084900, PRUPE_4G029200, PRUPE_6G337000, PRUPE_5G082300, PRUPE_1G493400, PRUPE_1G173100, PRUPE_1G042100, PRUPE_2G208800, PRUPE_1G005500 -> Kinesin complex
PRUPE_7G082400, PRUPE_6G000800, PRUPE_6G149000, PRUPE_6G211700, PRUPE_6G255200, PRUPE_6G326000, PRUPE_6G330200, PRUPE_5G214600, PRUPE_4G184200, PRUPE_4G231600, PRUPE_2G017000, PRUPE_2G147100, PRUPE_2G297200, PRUPE_1G363400, PRUPE_7G188900, PRUPE_4G029200, PRUPE_6G337000, PRUPE_5G082300, PRUPE_1G493400, PRUPE_1G173100, PRUPE_1G042100, PRUPE_2G208800, PRUPE_1G005500 -> Kinesin complex
PRUPE_6G000800, PRUPE_6G149000, PRUPE_6G211700, PRUPE_6G255200, PRUPE_6G326000, PRUPE_4G184200, PRUPE_2G017000, PRUPE_2G147100, PRUPE_2G297200, PRUPE_1G363400, PRUPE_7G188900, PRUPE_4G029200, PRUPE_5G082300, PRUPE_1G493400, PRUPE_1G173100, PRUPE_1G042100, PRUPE_2G208800, PRUPE_1G005500 -> Kinesin complex
PRUPE_6G149000, PRUPE_6G255200, PRUPE_6G326000, PRUPE_4G184200, PRUPE_2G017000, PRUPE_2G297200, PRUPE_1G363400, PRUPE_7G188900, PRUPE_4G029200, PRUPE_5G082300, PRUPE_1G493400, PRUPE_1G173100, PRUPE_1G042100 -> Kinesin complex
PRUPE_6G149000, PRUPE_2G017000, PRUPE_7G188900, PRUPE_5G082300, PRUPE_1G173100 -> Kinesin-like protein KIF15/KIN-12, and Plus-end directed microtubule sliding
PRUPE_6G000800, PRUPE_6G211700, PRUPE_2G147100, PRUPE_2G208800, PRUPE_1G005500 -> Plus-end-directed microtubule motor activity
PRUPE_8G265600, PRUPE_7G070700, PRUPE_7G055800, PRUPE_6G077500, PRUPE_6G205100, PRUPE_6G303400, PRUPE_6G316600, PRUPE_5G100400, PRUPE_5G160000, PRUPE_5G221200, PRUPE_4G040300, PRUPE_3G166300, PRUPE_3G121600, PRUPE_3G308100, PRUPE_2G191200, PRUPE_1G033900, PRUPE_1G208400, PRUPE_1G231700, PRUPE_1G494200, PRUPE_1G535100, PRUPE_7G089900, PRUPE_7G235700, PRUPE_8G225300, PRUPE_7G074200, PRUPE_6G024800, PRUPE_6G256300, PRUPE_4G193000, PRUPE_6G025100, PRUPE_3G285200, PRUPE_5G174500, PRUPE_2G134900, PRUPE_4G033700, PRUPE_1G370600, PRUPE_1G135000 -> Mixed, incl. Calponin homology domain, and Cellulose synthase
PRUPE_8G265600, PRUPE_7G070700, PRUPE_6G077500, PRUPE_6G205100, PRUPE_6G316600, PRUPE_5G100400, PRUPE_5G160000, PRUPE_5G221200, PRUPE_4G040300, PRUPE_3G121600, PRUPE_3G308100, PRUPE_1G231700, PRUPE_1G535100, PRUPE_7G074200, PRUPE_6G256300, PRUPE_2G134900 -> Mixed, incl. Calponin homology domain, and SBP domain
PRUPE_8G265600, PRUPE_6G077500, PRUPE_6G205100, PRUPE_6G316600, PRUPE_5G100400, PRUPE_5G160000, PRUPE_4G040300, PRUPE_1G231700, PRUPE_7G074200, PRUPE_6G256300 -> Mixed, incl. Calponin homology domain, and Regulation of leaf formation
PRUPE_8G265600, PRUPE_6G316600, PRUPE_1G231700, PRUPE_7G074200, PRUPE_6G256300 -> Regulation of leaf formation, and Calponin homology domain
PRUPE_2G318300, PRUPE_1G130100, PRUPE_1G221500, PRUPE_8G036200, PRUPE_5G019600, PRUPE_1G078100, PRUPE_4G101600, PRUPE_1G581500, PRUPE_1G039100, PRUPE_1G006700 -> Mixed, incl. Ribosomal_L19e, and Ribosomal protein L13e
PRUPE_3G166300, PRUPE_2G191200, PRUPE_1G033900, PRUPE_1G208400, PRUPE_7G089900, PRUPE_8G225300, PRUPE_6G024800, PRUPE_4G193000, PRUPE_6G025100, PRUPE_3G285200, PRUPE_5G174500, PRUPE_1G135000 -> Mixed, incl. Cellulose synthase, and MalT-like TPR region
PRUPE_3G166300, PRUPE_2G191200, PRUPE_7G089900, PRUPE_6G024800, PRUPE_6G025100, PRUPE_3G285200 -> Cellulose synthase, and MalT-like TPR region
PRUPE_8G065100, PRUPE_8G031700, PRUPE_8G055400, PRUPE_8G189500, PRUPE_8G198500, PRUPE_8G164900, PRUPE_8G217800, PRUPE_8G248000, PRUPE_6G059500, PRUPE_6G124200, PRUPE_6G130500, PRUPE_6G165600, PRUPE_6G241500, PRUPE_5G048200, PRUPE_5G058600, PRUPE_5G240100, PRUPE_5G211000, PRUPE_5G244700, PRUPE_4G078300, PRUPE_4G121000, PRUPE_4G246200, PRUPE_3G081400, PRUPE_3G260600, PRUPE_3G261100, PRUPE_2G172000, PRUPE_2G235900, PRUPE_2G249700, PRUPE_2G304900, PRUPE_2G329300, PRUPE_1G115500, PRUPE_1G223400, PRUPE_1G233700, PRUPE_1G319900, PRUPE_1G344800, PRUPE_8G199700, PRUPE_8G225500, PRUPE_8G088400, MCM7, PRUPE_6G244800, PRUPE_5G117700, PRUPE_7G252700, PRUPE_7G131600, PRUPE_3G260800, PRUPE_3G260900, PRUPE_2G175300, PRUPE_2G260500, PRUPE_2G202300, PRUPE_2G263500, PRUPE_1G273100, PRUPE_1G211500, PRUPE_1G438300, PRUPE_1G343500 -> Activation of the pre-replicative complex, and GINS complex
PRUPE_8G065100, PRUPE_8G031700, PRUPE_8G055400, PRUPE_8G189500, PRUPE_8G198500, PRUPE_8G164900, PRUPE_8G217800, PRUPE_8G248000, PRUPE_6G059500, PRUPE_6G124200, PRUPE_6G130500, PRUPE_6G165600, PRUPE_6G241500, PRUPE_5G048200, PRUPE_5G058600, PRUPE_5G240100, PRUPE_5G211000, PRUPE_5G244700, PRUPE_4G078300, PRUPE_4G121000, PRUPE_4G246200, PRUPE_3G081400, PRUPE_2G172000, PRUPE_2G235900, PRUPE_2G249700, PRUPE_2G304900, PRUPE_2G329300, PRUPE_1G115500, PRUPE_1G223400, PRUPE_1G233700, PRUPE_1G319900, PRUPE_1G344800, PRUPE_8G199700, PRUPE_8G225500, PRUPE_8G088400, MCM7, PRUPE_6G244800, PRUPE_5G117700, PRUPE_7G252700, PRUPE_7G131600, PRUPE_2G175300, PRUPE_2G202300, PRUPE_2G263500, PRUPE_1G273100, PRUPE_1G211500, PRUPE_1G438300, PRUPE_1G343500 -> Activation of the pre-replicative complex, and GINS complex protein
PRUPE_1G130100, PRUPE_4G101600, PRUPE_1G581500, PRUPE_1G039100, PRUPE_1G006700 -> Mixed, incl. Ribosomal_L19e, and Ribosomal L18 C-terminal region
PRUPE_8G065100, PRUPE_8G031700, PRUPE_8G055400, PRUPE_8G189500, PRUPE_8G164900, PRUPE_8G217800, PRUPE_6G059500, PRUPE_6G124200, PRUPE_6G130500, PRUPE_6G165600, PRUPE_6G241500, PRUPE_5G048200, PRUPE_5G058600, PRUPE_5G240100, PRUPE_5G211000, PRUPE_4G078300, PRUPE_4G121000, PRUPE_4G246200, PRUPE_2G172000, PRUPE_2G329300, PRUPE_1G223400, PRUPE_1G233700, PRUPE_1G319900, PRUPE_1G344800, PRUPE_8G199700, PRUPE_8G225500, PRUPE_8G088400, MCM7, PRUPE_6G244800, PRUPE_5G117700, PRUPE_7G252700, PRUPE_7G131600, PRUPE_1G273100, PRUPE_1G211500, PRUPE_1G438300 -> Activation of the pre-replicative complex
PRUPE_8G065100, PRUPE_8G031700, PRUPE_8G189500, PRUPE_8G164900, PRUPE_8G217800, PRUPE_6G059500, PRUPE_6G241500, PRUPE_5G048200, PRUPE_5G058600, PRUPE_4G078300, PRUPE_4G246200, PRUPE_2G172000, PRUPE_2G329300, PRUPE_1G319900, PRUPE_1G344800, PRUPE_8G199700, PRUPE_8G225500, PRUPE_8G088400, MCM7, PRUPE_6G244800, PRUPE_7G252700, PRUPE_1G273100, PRUPE_1G438300 -> DNA replication origin binding, and MCM domain
PRUPE_8G031700, PRUPE_8G164900, PRUPE_6G059500, PRUPE_6G241500, PRUPE_5G048200, PRUPE_5G058600, PRUPE_4G078300, PRUPE_4G246200, PRUPE_2G172000, PRUPE_2G329300, PRUPE_1G319900, PRUPE_8G199700, PRUPE_8G088400, MCM7, PRUPE_7G252700, PRUPE_1G273100, PRUPE_1G438300 -> DNA replication origin binding, and MCM N-terminal domain
PRUPE_8G031700, PRUPE_8G164900, PRUPE_6G059500, PRUPE_6G241500, PRUPE_4G078300, PRUPE_4G246200, PRUPE_8G199700, PRUPE_8G088400, MCM7, PRUPE_7G252700 -> MCM N-terminal domain, and DNA replication origin binding
PRUPE_6G241500, PRUPE_4G078300, PRUPE_8G088400, MCM7, PRUPE_7G252700 -> MCM domain
